One subsystem of EMBL GEMs Actinomadura atramentaria DSM 43919 SF2197, a genome-scale metabolic model of Actinomadura atramentaria DSM 43919 SF2197: 8 reactions and 14 genes.
The model file names no subsystems; reactions are grouped by the subsystem or pathway that their identifiers have in BiGG, VMH, KEGG or MetaCyc, so a group may be only a fragment of its pathway.

1. Oxoglutarate dehydrogenase (dihydrolipoamide S-succinyltransferase), EC 2.3.1.61
   Coenzyme A + S Succinyldihydrolipoamide -> Succinyl-CoA + Dihydrolipoamide  (cytosol)
   Genes: WP_019630905.1

2. Succinyl-CoA synthetase (ADP-forming), EC 6.2.1.5
   ATP + Coenzyme A + Succinate <-> ADP + Phosphate + Succinyl-CoA  (cytosol)
   Genes: WP_026341554.1 and WP_026341555.1

3. Fumarase, EC 4.2.1.2
   Fumarate + H2O <-> L-Malate  (cytosol)
   Genes: WP_019629473.1 or WP_019629474.1

4. Malate dehydrogenase, EC 1.1.1.37
   L-Malate + Nicotinamide adenine dinucleotide <-> H+ + Nicotinamide adenine dinucleotide - reduced + Oxaloacetate  (cytosol)
   Genes: WP_019632407.1 or WP_019632768.1

5. Citrate synthase, EC 2.3.3.3
   Acetyl-CoA + H2O + Oxaloacetate -> Citrate + Coenzyme A + H+  (cytosol)
   Genes: WP_019629076.1 or WP_019630469.1 or WP_019631548.1

6. Aconitase, EC 4.2.1.3
   Citrate <-> Isocitrate  (cytosol)
   Genes: WP_026341373.1

7. Isocitrate dehydrogenase (NADP), EC 1.1.1.42
   Isocitrate + Nicotinamide adenine dinucleotide phosphate <-> 2-Oxoglutarate + CO2 + Nicotinamide adenine dinucleotide phosphate - reduced  (cytosol)
   Genes: WP_019632408.1

8. 2 oxoglutarate decarboxylase, EC 4.1.1.71
   2-Oxoglutarate + H+ -> CO2 + Succinic semialdehyde  (cytosol)
   Genes: WP_019633200.1 or WP_019634595.1

Subsystem: Citric Acid Cycle